# DNA damage response > nucleotide excision repair (NER) > XPF-ERCC1 DNA repair endonuclease complex

Organism: Lotus japonicus
Source: MapMan bin assignment (MapMan store resource 543)

DNA damage response > nucleotide excision repair (NER) > XPF-ERCC1 DNA repair endonuclease complex > endonuclease component XPF (1):
- lotjagi2g1v0418900

DNA damage response > nucleotide excision repair (NER) > XPF-ERCC1 DNA repair endonuclease complex > scaffolding component ERCC1 (1):
lotjagi5g1v0219300

Identifier: 14.6.4
Parent bin: DNA damage response > nucleotide excision repair (NER)
Child terms with annotated genes: DNA damage response > nucleotide excision repair (NER) > XPF-ERCC1 DNA repair endonuclease complex > endonuclease component XPF (1); DNA damage response > nucleotide excision repair (NER) > XPF-ERCC1 DNA repair endonuclease complex > scaffolding component ERCC1 (1)
